Target: Thap3
Organism: Mus musculus (translated from human by orthology)
Identifier: Q8BJ25
Protein name: THAP domain-containing protein 3

Regulation collected from pathway and interaction resources:
1. E2f4 (Transcription factor E2F4) regulates transcription of Thap3 [HTRIdb; PMID 17531812]
2. Binding partners, no direction known: Hcfc1 [ELM, HINT, LMPID; PMID 20200153, 33961781]